Protein lipoylation via exogenous pathway in Hesseltinella vesiculosa

Class: Protein modification. Proteins placed by automatic annotation (unreviewed entries).

Sub-pathway: protein N(6)-(lipoyl)lysine from lipoate
Step 1 of 2: lipoate--protein ligase (EC 6.3.1.20). Genes: DM01DRAFT_1363113 (A0A1X2GG85)
  L-lysyl-[lipoyl-carrier protein] + (R)-lipoate + ATP = N(6)-[(R)-lipoyl]-L-lysyl-[lipoyl-carrier protein] + AMP + diphosphate + H(+) [RHEA:49288]
